23S rRNA modification in Halolamina sp. CBA1230

Genome GCF_002025255.2 (Euryarchaeota); 1 of 12 orthologous groups present.

- RlmE, 23S rRNA U2552 (ribose-2'-O)-methylase RlmE/FtsJ (COG0293; EC 2.1.1.166): B4589_RS12505 (WP_079234582.1, 256 aa)
Not found in this genome: RlmF (COG3129), RlmH (COG1576), RlmJ (COG2961), RlmK (COG1092), RlmL (COG0116), RlmM (COG2933), RlmN (COG0820), RlhA (COG0826), RluA (COG0564), MrnC (COG1939), YhaM (COG3481)
